Organism: Cardamine hirsuta
Source: MapMan bin assignment (PLAZA 5.0)

Genes assigned to this bin (2):
- CARHR194880
- CARHR078040

MapMan bin: Protein biosynthesis > ribosome biogenesis > rRNA biosynthesis > post-transcriptional rRNA modification > pseudouridylation > H/ACA small nucleolar ribonucleoprotein (snoRNP) rRNA pseudouridylation complex > core component Gar1
Identifier: 17.1.1.2.2.1.2
Parent bin: Protein biosynthesis > ribosome biogenesis > rRNA biosynthesis > post-transcriptional rRNA modification > pseudouridylation > H/ACA small nucleolar ribonucleoprotein (snoRNP) rRNA pseudouridylation complex
